DNA replication in Sphingomonas lutea

Class: Genetic information processing. Proteins placed by automatic annotation (unreviewed entries).

Member: ribonucleoside-diphosphate reductase (EC 1.17.4.1). Genes: H9L13_00005 (A0A7G9SHS6), H9L13_00015 (A0A7G9SHS8)
  a 2'-deoxyribonucleoside 5'-diphosphate + [thioredoxin]-disulfide + H2O = a ribonucleoside 5'-diphosphate + [thioredoxin]-dithiol [RHEA:23252]
